D-ribose degradation in Pararhodobacter aggregans

Class: Carbohydrate metabolism. Proteins placed by automatic annotation (unreviewed entries).

Sub-pathway: D-ribose 5-phosphate from beta-D-ribopyranose
Step 2 of 2: ribokinase (EC 2.7.1.15). Genes: rbsK (DDE23_20765, A0A2T7UL92)
  D-ribose + ATP = D-ribose 5-phosphate + ADP + H(+) [RHEA:13697]
